RNA degradation - Porphyromonas gingivalis TDC60
KEGG pathway pgt03018
Organism: Porphyromonas gingivalis TDC60 (Prokaryotes > Bacteria > Bacteroidota > Porphyromonas)
The steps and any description are KEGG's general ones. This genome's genes are matched to them by orthology.
Class: Genetic Information Processing > Folding, sorting and degradation

The correct processing, quality control and turnover of cellular RNA molecules are critical to many aspects in the expression of genetic information. In eukaryotes, two major pathways of mRNA decay exist and both pathways are initiated by poly(A) shortening of the mRNA. In the 5' to 3' pathway, this is followed by decapping which then permits the 5' to 3' exonucleolytic degradation of transcripts. In the 3' to 5' pathway, the exosome, a large multisubunit complex, plays a key role. The exosome exists in archaeal cells, too. In bacteria, endoribonuclease E, a key enzyme involved in RNA decay and processing, organizes a protein complex called degradosome. RNase E or R interacts with the phosphate-dependent exoribonuclease polynucleotide phosphorylase, DEAD-box helicases, and additional factors in the RNA-degrading complex.

Genes
- eno (PGTDC60_0069): phosphopyruvate hydratase [K01689; EC 4.2.1.11]
- pnpA (PGTDC60_1883): polynucleotide phosphorylase/polyadenylase [K00962; EC 2.7.7.8]
- PGTDC60_1321: DEAD-box ATP dependent DNA helicase [K11927; EC 5.6.2.7]
- vacB (PGTDC60_0582): ribonuclease R [K12573; EC 3.1.13.1]
- PGTDC60_0365: DEAD-box ATP dependent DNA helicase [K05592; EC 5.6.2.7]
- recQ-2 (PGTDC60_0063): ATP-dependent DNA helicase RecQ [K03654; EC 5.6.2.4]
- recQ-1 (PGTDC60_1528): ATP-dependent DNA helicase RecQ [K03654; EC 5.6.2.4]
- rho (PGTDC60_1451): transcription termination factor Rho [K03628]
- PGTDC60_1516: phosphodiesterase [K18682; EC 3.1.-.-]
- dnaK (PGTDC60_1180): molecular chaperone DnaK [K04043]
- groEL (PGTDC60_1639): chaperonin GroEL [K04077; EC 5.6.1.7]
- ppk (PGTDC60_0144): polyphosphate kinase [K00937; EC 2.7.4.1]
- PGTDC60_1918: tRNA nucleotidyltransferase [K00974; EC 2.7.7.72, 3.1.3.-, 3.1.4.-]
